Organism: Vibrio sagamiensis NBRC 104589. Proteins placed by automatic annotation (unreviewed entries).

Sub-pathway: (S)-malate from isocitrate
Step 2 of 2: malate synthase (EC 2.3.3.9). Genes: VSA01S_26200 (A0A511QGU2)
  glyoxylate + acetyl-CoA + H2O = (S)-malate + CoA + H(+) [RHEA:18181]

Pathway: glyoxylate cycle (carbohydrate metabolism) in Vibrio sagamiensis NBRC 104589.
